AGORA2 Campylobacter showae RM3277: Drug metabolism
Organism: Campylobacter showae RM3277
4 reactions and 1 gene.

reaction | equation | compartment | EC | gene rule | PMID
Chloramphenicol Microbiota nitroreduction | Chloramphenicol + H+ + NADPH <=> H2O + NADP+ + Nitrosochloramphenicol | cytosol | - | 553219.3.1657.peg | -
Cytochrome Cbb3 oxidase (Ubiquinol), periplasmatic | 4 H+ [cytosol] + 0.5 O2 [cytosol] + Ubiquinol-8 [cytosol] => H2O [cytosol] + 4 H+ [periplasm] + Ubiquinone-8 [cytosol] | several | - | - | -
Clonazepam Microbiota nitroreduction | Clonazepam + 3 H+ + 3 NADPH <=> 7-Aminoclonazepam + 2 H2O + 3 NADP+ | cytosol | - | 553219.3.1657.peg | -
Nitrazepam Microbiota nitroreduction | 3 H+ + 3 NADPH + Nitrazepam, Benzalin, Neozepam <=> 7-Amino Nitrozepam + 2 H2O + 3 NADP+ | cytosol | - | 553219.3.1657.peg | -